MapMan bin: Chromatin organisation > nucleosome remodeling > ISWI chromatin remodeling complexes > ISWI-CDD complex > component DDR
Species: Selaginella moellendorffii
Database: MapMan bin assignment (PLAZA 5.0)
Identifier: 12.4.2.4.1
Parent bin: Chromatin organisation > nucleosome remodeling > ISWI chromatin remodeling complexes > ISWI-CDD complex

Genes assigned to this bin (2):
- SMO115G0311
- SMO271G0023
